5-methoxycarbonylmethyl-2-thiouridine-tRNA biosynthesis in Ganoderma sinense ZZ0214-1

Class: tRNA modification. Proteins placed by automatic annotation (unreviewed entries).

Member: tRNA carboxymethyluridine synthase (EC 2.3.1.311). Genes: GSI_14095 (A0A2G8RS58)
  uridine(34) in tRNA + acetyl-CoA + S-adenosyl-L-methionine + H2O = 5-(carboxymethyl)uridine(34) in tRNA + 5'-deoxyadenosine + L-methionine + CoA + 2 H(+) [RHEA:61020]
Other members. Genes: GSI_09041 (A0A2G8S5I2), GSI_06316 (A0A2G8SCX4), GSI_06720 (A0A2G8SE17), NCS2 (GSI_02405, A0A2G8SPI6), NCS6 (GSI_00384, A0A2G8SSE1), GSI_00500 (A0A2G8SSS2)
